Organism: Setaria viridis
Source: MapMan bin assignment (PLAZA 5.0)

Mediator (2):
- LOC117854171 (single-stranded DNA-binding protein WHY1, chloroplastic)
- LOC117833210 (single-stranded DNA-binding protein WHY2, mitochondrial)

Mediator (3):
- LOC117838110 (DNA repair RAD52-like protein 2, chloroplastic)
- LOC117842929 (DNA repair RAD52-like protein 2, chloroplastic)
- LOC117856998 (DNA repair RAD52-like protein 1, mitochondrial)

Holliday junction resolvase (1):
- LOC117862134 (Holliday junction resolvase MOC1, chloroplastic)

MapMan bin: Cell cycle organisation > organellar DNA replication > DNA recombination
Identifier: 13.5.7
Parent bin: Cell cycle organisation > organellar DNA replication
Child terms with annotated genes: Cell cycle organisation > organellar DNA replication > DNA recombination > recombination mediator (Whirly) (2); Cell cycle organisation > organellar DNA replication > DNA recombination > recombination mediator (RAD52) (3); Cell cycle organisation > organellar DNA replication > DNA recombination > Holliday junction resolvase (MOC1) (1)
